One subsystem of EMBL GEMs Oenococcus oeni PSU 1, a genome-scale metabolic model of Oenococcus oeni PSU 1: 4 reactions.
The model file names no subsystems; reactions are grouped by the subsystem or pathway that their identifiers have in BiGG, VMH, KEGG or MetaCyc, so a group may be only a fragment of its pathway.

- (R)-3-Hydroxydecanoyl-[acyl-carrier protein] + Coenzyme A <=> Acyl carrier protein + (R)-Hydroxydecanoyl-CoA in the cytosol. 3 Hydroxyacyl ACPCoA Transacylase, no gene assigned.
- (R)-3-Hydroxyhexanoyl-[acyl-carrier protein] + Coenzyme A <=> Acyl carrier protein + (R)-Hydroxyhexanoyl-CoA in the cytosol. 3 Hydroxyacyl ACPCoA Transacylase, no gene assigned.
- 3-Oxohexanoyl-CoA + H+ + Nicotinamide adenine dinucleotide phosphate - reduced <=> Nicotinamide adenine dinucleotide phosphate + (R)-Hydroxyhexanoyl-CoA in the cytosol. 3R  3 Hydroxyacyl CoANADP oxidoreductase (EC 1.1.1.36), no gene assigned.
- 3-Oxodecanoyl-CoA + H+ + Nicotinamide adenine dinucleotide phosphate - reduced <=> Nicotinamide adenine dinucleotide phosphate + (R)-Hydroxydecanoyl-CoA in the cytosol. 3R  3 Hydroxyacyl CoANADP oxidoreductase (EC 1.1.1.36), no gene assigned.

Subsystem: PHAs Metabolism